Pathway: Various types of N-glycan biosynthesis - Vidua macroura (Pin-tailed whydah)
KEGG pathway vmc00513
Organism: Vidua macroura (Pin-tailed whydah) (Eukaryotes > Animals > Birds > Passeriformes)
Projected from a reference pathway through KEGG orthologs, so not all of it need apply to this organism.
Only part of this genome's gene assignments is listed here.
Class: Metabolism > Glycan biosynthesis and metabolism

Reactions
  (Glc)3 (GlcNAc)2 (Man)9 (PP-Dol)1 + Protein asparagine => Dolichyl diphosphate + (Glc)3 (GlcNAc)2 (Man)9 (Asn)1. Protein asparagine + G00008 <=> Dolichyl diphosphate + G00009 (R05976, EC 2.4.99.18). Catalysed by dolichyl-diphosphooligosaccharide---protein glycosyltransferase subunit 4: OST4 (128821175); dolichyl-diphosphooligosaccharide---protein glycosyltransferase: STT3B (128805993), STT3A (128818068); dolichyl-diphosphooligosaccharide---protein glycosyltransferase subunit 1 (ribophorin I): RPN1 (128813948); dolichyl-diphosphooligosaccharide---protein glycosyltransferase subunit 2 (ribophorin II): RPN2 (128815922); dolichyl-diphosphooligosaccharide---protein glycosyltransferase subunit DAD1/OST2: DAD1 (128819787); dolichyl-diphosphooligosaccharide---protein glycosyltransferase subunit DDOST/WBP1: DDOST (128818402); dolichyl-diphosphooligosaccharide---protein glycosyltransferase subunit MAGT1/TUSC3: TUSC3 (128806599), MAGT1 (128814263); oligosaccharyltransferase complex subunit OSTC: OSTC (128806654); dolichyl-diphosphooligosaccharide--protein glycosyltransferase subunit KCP2: KRTCAP2 (128820438).
  (GlcNAc)2 (Man)9 (Asn)1 => (GlcNAc)2 (Man)8 (Asn)1. H2O + G00011 <=> D-Mannose + G10694 (R06722, EC 3.2.1.209). Catalysed by endoplasmic reticulum Man9GlcNAc2 1,2-alpha-mannosidase: MAN1B1 (128817830).
  (GlcNAc)2 (Man)8 (Asn)1 => (GlcNAc)2 (Man)5 (Asn)1. G10694 + 3 H2O <=> G00012 + 3 D-Mannose (R12479, EC 3.2.1.113). Catalysed by mannosyl-oligosaccharide alpha-1,2-mannosidase: MAN1A2 (128804396), MAN1A1 (128804928), MAN1C1 (128818887).
  (GlcNAc)3 (Man)5 (Asn)1 => (GlcNAc)3 (Man)3 (Asn)1. G00013 + 2 H2O <=> G00014 + 2 alpha-D-Mannose (R05984, EC 3.2.1.114). Catalysed by alpha-mannosidase II: MAN2A2 (128813450), MAN2A1 (128821947).
  (GlcNAc)3 (Man)3 (Asn)1 => (GlcNAc)4 (Man)3 (Asn)1. UDP-N-acetyl-D-glucosamine + G00014 <=> UDP + G00015 (R05985, EC 2.4.1.143). Catalysed by alpha-1,6-mannosyl-glycoprotein beta-1,2-N-acetylglucosaminyltransferase: MGAT2 (128809594).
  (GlcNAc)4 (Man)3 (Asn)1 => Core fucose. GDP-L-fucose + G00015 <=> GDP + Core fucose (R05988, EC 2.4.1.68). Catalysed by glycoprotein 6-alpha-L-fucosyltransferase: FUT8 (128809182).
  Core fucose => (Gal)2 (GlcNAc)4 (LFuc)1 (Man)3 (Asn)1. 2 UDP-D-galactose + Core fucose <=> 2 UDP + G00017 (R05989, EC 2.4.1.38). Catalysed by beta-1,4-galactosyltransferase 1: B4GALT1 (128821842); beta-1,4-galactosyltransferase 2: B4GALT2 (128811745); beta-1,4-galactosyltransferase 3: 128803083, B4GALT3 (128820453).
  (GlcNAc)3 (Man)3 (Asn)1 => (GlcNAc)3 (LFuc)1 (Man)3 (Asn)1. GDP-L-fucose + G00014 <=> GDP + G10770 (R09319, EC 2.4.1.68). Catalysed by glycoprotein 6-alpha-L-fucosyltransferase: FUT8.
  (Gal)1 (GlcNAc)3 (LFuc)1 (Man)3 (Asn)1 => (Gal)1 (GlcNAc)2 (LFuc)1 (Man)3 (Asn)1. G13057 + H2O <=> N-Acetyl-D-glucosamine + G13058 (R09323, EC 3.2.1.52). Catalysed by hexosaminidase: 128815531.
  UDP-N-acetyl-D-glucosamine + N-Acetyl-D-glucosaminyldiphosphodolichol <=> UDP + N,N'-Chitobiosyldiphosphodolichol (R05970, EC 2.4.1.141). Catalysed by beta-1,4-N-acetylglucosaminyltransferase: ALG14 (128811825).
  GDP-D-mannose + N,N'-Chitobiosyldiphosphodolichol <=> GDP + G00003 (R05972, EC 2.4.1.142). Catalysed by beta-1,4-mannosyltransferase: ALG1 (128815458).
  GDP-D-mannose + G00003 <=> GDP + G00004 (R05973, EC 2.4.1.132). Catalysed by alpha-1,3/alpha-1,6-mannosyltransferase: ALG2 (128808488).
  UDP-N-acetyl-D-glucosamine + G00015 <=> UDP + G00020 (R05987, EC 2.4.1.145). Catalysed by alpha-1,3-mannosylglycoprotein beta-1,4-N-acetylglucosaminyltransferase A/B: MGAT4A (128804243), MGAT4D (128806260), MGAT4B (128814811).
  G00005 + GDP-D-mannose <=> G10526 + GDP (R06127, EC 2.4.1.131). Catalysed by alpha-1,2-mannosyltransferase: ALG11 (128803884).
  G10526 + GDP-D-mannose <=> G00006 + GDP (R06128, EC 2.4.1.131). Catalysed by alpha-1,2-mannosyltransferase: ALG11.
  GDP-D-mannose + G00004 <=> GDP + G00005 (R06238, EC 2.4.1.257). Catalysed by alpha-1,3/alpha-1,6-mannosyltransferase: ALG2.
  Dolichyl phosphate D-mannose + G00006 <=> Dolichyl phosphate + G10595 (R06258, EC 2.4.1.258). Catalysed by alpha-1,3-mannosyltransferase: ALG3 (128812281).
  Dolichyl phosphate D-mannose + G10596 <=> Dolichyl phosphate + G10597 (R06260, EC 2.4.1.260). Catalysed by alpha-1,6-mannosyltransferase: ALG12 (128807840).
  Dolichyl phosphate D-mannose + G10597 <=> Dolichyl phosphate + G00007 (R06261, EC 2.4.1.261). Catalysed by alpha-1,2-mannosyltransferase: ALG9 (128818071).

Interactions and regulation (reference wiring, genes placed by orthology)
  MAN1B1 is linked to MAN1A2/MAN1A1/MAN1C1 (relation type not given).
  MAN2A2/MAN2A1 is linked to MGAT2 (relation type not given).

Other genes on the map
  ST3GAL3 (128811369): N-acetyllactosaminide alpha-2,3-sialyltransferase (sialyltransferase 6) [K00781; EC 2.4.3.6]
  CHST8 (128812692): carbohydrate 4-sulfotransferase 8 [K09672; EC 2.8.2.-]
  MGAT4C (128807534): alpha-1,3-mannosylglycoprotein beta-1,4-N-acetylglucosaminyltransferase C [K13748; EC 2.4.1.201, 2.4.1.145]
  128818814: alpha-1,3-mannosylglycoprotein beta-1,4-N-acetylglucosaminyltransferase C [K13748; EC 2.4.1.201, 2.4.1.145]

Modules complete in this genome
  N-glycosylation by oligosaccharyltransferase (M00072)
